Organism: Gryllotalpicola protaetiae. Proteins placed by automatic annotation (unreviewed entries).

Member: cytochrome-c oxidase (EC 7.1.1.9). Genes: ctaD (D7I44_15415, A0A387BV84)
  4 Fe(II)-[cytochrome c] + O2 + 8 H(+)(in) = 4 Fe(III)-[cytochrome c] + 2 H2O + 4 H(+)(out) [RHEA:11436]

Pathway: oxidative phosphorylation (energy metabolism) in Gryllotalpicola protaetiae.
